Tartrate degradation in Sinorhizobium meliloti 1021

Class: Carbohydrate acid metabolism. Proteins placed by automatic annotation (unreviewed entries).

Sub-pathway: 2-hydroxy-3-oxosuccinate from L-tartrate
Step 1 of 1: tartrate dehydrogenase (EC 1.1.1.93); tartrate decarboxylase (EC 4.1.1.73); D-malate dehydrogenase (decarboxylating) (EC 1.1.1.83). Genes: SMa1846 (Q92Y71)
  tartrate + NAD(+) = 2-hydroxy-3-oxosuccinate + NADH + H(+) [RHEA:18853]
  (2R,3R)-tartrate + NAD(+) = 2-hydroxy-3-oxosuccinate + NADH + H(+) [RHEA:15209]
  (2R,3R)-tartrate + H(+) = (R)-glycerate + CO2 [RHEA:13317]
  (R)-malate + NAD(+) = pyruvate + CO2 + NADH [RHEA:18365]
  (2R,3S)-tartrate + NAD(+) = 2-hydroxy-3-oxosuccinate + NADH + H(+) [RHEA:16457]
